GDP-alpha-D-mannose biosynthesis in Aquimonas voraii

Class: Nucleotide-sugar biosynthesis. Proteins placed by automatic annotation (unreviewed entries).

Sub-pathway: GDP-alpha-D-mannose from alpha-D-mannose 1-phosphate (GTP route)
Step 1 of 1: mannose-1-phosphate guanylyltransferase (EC 2.7.7.13). Genes: SAMN04488509_101270 (A0A1G6S4P9)
  alpha-D-mannose 1-phosphate + GTP + H(+) = GDP-alpha-D-mannose + diphosphate [RHEA:15229]
